UMP biosynthesis via de novo pathway in Lampropedia aestuarii

Class: Pyrimidine metabolism. Proteins placed by automatic annotation (unreviewed entries).

Sub-pathway: (S)-dihydroorotate from bicarbonate
Step 1 of 3: carbamoyl-phosphate synthase (glutamine-hydrolyzing) (EC 6.3.5.5); glutaminase (EC 3.5.1.2). Genes: carA (E8K88_11750, A0A4S5BJL4)
  hydrogencarbonate + L-glutamine + 2 ATP + H2O = carbamoyl phosphate + L-glutamate + 2 ADP + phosphate + 2 H(+) [RHEA:18633]
  L-glutamine + H2O = L-glutamate + NH4(+) [RHEA:15889]
Step 1 of 3: carbamoyl-phosphate synthase (glutamine-hydrolyzing) (EC 6.3.5.5); carbamoyl-phosphate synthase (ammonia) (EC 6.3.4.16). Genes: carB (E8K88_11740, A0A4S5BNZ9)
  hydrogencarbonate + L-glutamine + 2 ATP + H2O = carbamoyl phosphate + L-glutamate + 2 ADP + phosphate + 2 H(+) [RHEA:18633]
  hydrogencarbonate + NH4(+) + 2 ATP = carbamoyl phosphate + 2 ADP + phosphate + 2 H(+) [RHEA:18029]
Step 2 of 3: aspartate carbamoyltransferase (EC 2.1.3.2). Genes: pyrB (E8K88_05670, A0A4S5BY12)
  carbamoyl phosphate + L-aspartate = N-carbamoyl-L-aspartate + phosphate + H(+) [RHEA:20013]
Step 3 of 3: dihydroorotase (EC 3.5.2.3). Genes: pyrC (E8K88_01745, A0A4S5BT17)
  (S)-dihydroorotate + H2O = N-carbamoyl-L-aspartate + H(+) [RHEA:24296]

Sub-pathway: orotate from (S)-dihydroorotate (quinone route)
Step 1 of 1: dihydroorotate dehydrogenase (quinone) (EC 1.3.5.2). Genes: pyrD (E8K88_09255, A0A4S5BM60)
  (S)-dihydroorotate + a quinone = orotate + a quinol [RHEA:30187]

Sub-pathway: UMP from orotate
Step 1 of 2: orotate phosphoribosyltransferase (EC 2.4.2.10). Genes: pyrE (E8K88_14110, A0A4S5BLP2)
  orotidine 5'-phosphate + diphosphate = orotate + 5-phospho-alpha-D-ribose 1-diphosphate [RHEA:10380]
Step 2 of 2: orotidine-5'-phosphate decarboxylase (EC 4.1.1.23). Genes: pyrF (E8K88_14335, A0A4S5BH12)
  orotidine 5'-phosphate + H(+) = UMP + CO2 [RHEA:11596]
